Solute transport > carrier-mediated transport > APC superfamily > NCS-2 family > purine transporter (AZG)
Ceratophyllum demersum, MapMan bin assignment (PLAZA 5.0)

Identifier: 24.2.3.3.1
Parent bin: Solute transport > carrier-mediated transport > APC superfamily > NCS-2 family

Genes assigned to this bin (4):
CDE06G0462, CDE06G1447, CDE07G1558, CDE04G3745
